Path2Models BMID000000142843: Biosynthesis of type II polyketide products
Organism: Burkholderia multivorans (strain ATCC 17616 / 249)
1 reaction and 2 genes.
The model assigns no subsystems; reactions are grouped by the KEGG pathway of their KEGG reaction, so a group may be only a fragment of its pathway. Arrows are two-way because the pipeline did not curate directions.

1. FMNH2:NAD+ oxidoreductase (MNXR55427_i), EC 1.5.1.-, 1.5.1.29, 1.5.1.39, 1.5.1.41, 1.5.1.42
   2 H(+) + NADH(2-) + flavin mononucleotide ⇌ FMNH2 + NAD(+)  (intracellular)
   Genes: BMULJ_05035 or BMULJ_05427

Genes: BMULJ_05035, BMULJ_05427